Pathway: Pyruvate metabolism - Verrucomicrobium sp. GAS474
KEGG pathway veg00620
Organism: Verrucomicrobium sp. GAS474 (Prokaryotes > Bacteria > Verrucomicrobiota > Verrucomicrobium)
Genes are placed on KEGG's reference pathway by orthology. The organism may not use every step.
Class: Metabolism > Carbohydrate metabolism

[Pyruvate oxidation, pyruvate => acetyl-CoA (module M00307, complete in this genome)]
(1) Pyruvate + Thiamin diphosphate => 2-(alpha-Hydroxyethyl)thiamine diphosphate. Pyruvate + Thiamin diphosphate <=> 2-(alpha-Hydroxyethyl)thiamine diphosphate + CO2 (R00014, EC 1.2.4.1). Catalysed by pyruvate dehydrogenase E1 component subunit alpha: SAMN05444156_1316; pyruvate dehydrogenase E1 component subunit beta: SAMN05444156_1315.
(2) 2-(alpha-Hydroxyethyl)thiamine diphosphate + Enzyme N6-(lipoyl)lysine <=> [Dihydrolipoyllysine-residue acetyltransferase] S-acetyldihydrolipoyllysine + Thiamin diphosphate (R03270, EC 1.2.4.1). Catalysed by pyruvate dehydrogenase E1 component subunit alpha: SAMN05444156_1316; pyruvate dehydrogenase E1 component subunit beta: SAMN05444156_1315.
(3) [Dihydrolipoyllysine-residue acetyltransferase] S-acetyldihydrolipoyllysine <=> Acetyl-CoA + Enzyme N6-(dihydrolipoyl)lysine. Acetyl-CoA + Enzyme N6-(dihydrolipoyl)lysine <=> CoA + [Dihydrolipoyllysine-residue acetyltransferase] S-acetyldihydrolipoyllysine (R02569, EC 2.3.1.12). Catalysed by pyruvate dehydrogenase E2 component (dihydrolipoyllysine-residue acetyltransferase): SAMN05444156_1314.
  Alternative to steps 1-3: Pyruvate => Acetyl-CoA. Pyruvate + CoA + NAD+ <=> Acetyl-CoA + CO2 + NADH + H+ (R00209, EC 1.2.1.104). Catalysed by pyruvate dehydrogenase E1 component subunit alpha: SAMN05444156_1316; pyruvate dehydrogenase E1 component subunit beta: SAMN05444156_1315; dihydrolipoyl dehydrogenase: SAMN05444156_0683, SAMN05444156_1601; pyruvate dehydrogenase E2 component (dihydrolipoyllysine-residue acetyltransferase): SAMN05444156_1314.
(4) Enzyme N6-(dihydrolipoyl)lysine <=> Enzyme N6-(lipoyl)lysine. Enzyme N6-(dihydrolipoyl)lysine + NAD+ <=> Enzyme N6-(lipoyl)lysine + NADH + H+ (R07618, EC 1.8.1.4). Catalysed by dihydrolipoyl dehydrogenase: SAMN05444156_0683, SAMN05444156_1601.

[Phosphate acetyltransferase-acetate kinase pathway, acetyl-CoA => acetate (module M00579, complete in this genome)]
(1) Acetyl-CoA <=> Acetyl phosphate. Acetyl-CoA + Orthophosphate <=> CoA + Acetyl phosphate (R00230, EC 2.3.1.8). Catalysed by phosphate acetyltransferase: SAMN05444156_1051.
(2) Acetyl phosphate <=> Acetate. ATP + Acetate <=> ADP + Acetyl phosphate (R00315, EC 2.7.2.1). Catalysed by acetate kinase: SAMN05444156_2512.

[CAM (Crassulacean acid metabolism), dark (module M00168, complete in this genome)]
(1) Phosphoenolpyruvate + CO2 => Oxaloacetate. Orthophosphate + Oxaloacetate <=> H2O + Phosphoenolpyruvate + CO2 (R00345, EC 4.1.1.31). Catalysed by phosphoenolpyruvate carboxylase: SAMN05444156_1441.
(2) Oxaloacetate <=> (S)-Malate. (S)-Malate + NAD+ <=> Oxaloacetate + NADH + H+ (R00342, EC 1.1.1.37). Catalysed by malate dehydrogenase: SAMN05444156_1398.

[Further reactions]
  Phosphoenolpyruvate => Pyruvate. ATP + Pyruvate <=> ADP + Phosphoenolpyruvate (R00200, EC 2.7.1.40). Catalysed by pyruvate kinase: SAMN05444156_0403, SAMN05444156_1800.
  Acetyl phosphate => Acetate. Acetyl phosphate + H2O <=> Acetate + Orthophosphate (R00317, EC 3.6.1.7). Catalysed by acylphosphatase: SAMN05444156_0893.
  Acetate <=> Acetyl adenylate. ATP + Acetate <=> Diphosphate + Acetyl adenylate (R00316, EC 6.2.1.1). Catalysed by acetyl-CoA synthetase: SAMN05444156_0527.
  Acetyl adenylate <=> Acetyl-CoA. Acetyl adenylate + CoA <=> AMP + Acetyl-CoA (R00236, EC 6.2.1.1). Catalysed by acetyl-CoA synthetase: SAMN05444156_0527.
  Acetyl-CoA => Acetoacetyl-CoA. 2 Acetyl-CoA <=> CoA + Acetoacetyl-CoA (R00238, EC 2.3.1.9). Catalysed by acetyl-CoA C-acetyltransferase: SAMN05444156_3130.
  Acetyl-CoA => Malonyl-CoA. ATP + Acetyl-CoA + HCO3- <=> ADP + Orthophosphate + Malonyl-CoA (R00742, EC 6.4.1.2). Catalysed by acetyl-CoA carboxylase, biotin carboxylase subunit: SAMN05444156_2415; acetyl-CoA carboxylase carboxyl transferase subunit alpha: SAMN05444156_3164; acetyl-CoA carboxylase carboxyl transferase subunit beta: SAMN05444156_3167; acetyl-CoA carboxylase biotin carboxyl carrier protein: SAMN05444156_2414.
  Acetyl-CoA => alpha-Isopropylmalate. alpha-Isopropylmalate + CoA <=> Acetyl-CoA + 3-Methyl-2-oxobutanoic acid + H2O (R01213, EC 2.3.3.13). Catalysed by 2-isopropylmalate synthase: SAMN05444156_0246, SAMN05444156_1509.
  (R)-Lactate <=> Pyruvate. (R)-Lactate + NAD+ <=> Pyruvate + NADH + H+ (R00704, EC 1.1.1.28). Catalysed by D-lactate dehydrogenase: SAMN05444156_2970.
  Phosphoenolpyruvate => Pyruvate. Nucleoside triphosphate + Pyruvate <=> NDP + Phosphoenolpyruvate (R02320, EC 2.7.1.40). Catalysed by pyruvate kinase: SAMN05444156_0403, SAMN05444156_1800.
  Oxaloacetate <=> Phosphoenolpyruvate. GTP + Oxaloacetate <=> GDP + Phosphoenolpyruvate + CO2 (R00431, EC 4.1.1.32). Catalysed by phosphoenolpyruvate carboxykinase (GTP): SAMN05444156_1379, SAMN05444156_2422.
  Oxaloacetate <=> Phosphoenolpyruvate. ITP + Oxaloacetate <=> IDP + Phosphoenolpyruvate + CO2 (R00726, EC 4.1.1.32). Catalysed by phosphoenolpyruvate carboxykinase (GTP): SAMN05444156_1379, SAMN05444156_2422.
  (S)-Malate <=> Fumarate. (S)-Malate <=> Fumarate + H2O (R01082, EC 4.2.1.2). Catalysed by fumarate hydratase subunit alpha: SAMN05444156_1146; fumarate hydratase subunit beta: SAMN05444156_1145.
  (S)-Malate <=> Oxaloacetate. (S)-Malate + FAD <=> Oxaloacetate + FADH2 (R01257, EC 1.1.5.4). Catalysed by malate dehydrogenase (quinone): SAMN05444156_0254.
  Ethanol <=> Acetaldehyde. Ethanol + NADP+ <=> Acetaldehyde + NADPH + H+ (R00746, EC 1.1.1.2). Catalysed by alcohol/geraniol dehydrogenase (NADP+): SAMN05444156_2968; alcohol dehydrogenase (NADP+): SAMN05444156_0295.
  Ethanol <=> Acetaldehyde. Ethanol + NAD+ <=> Acetaldehyde + NADH + H+ (R00754, EC 1.1.1.1). Catalysed by S-(hydroxymethyl)glutathione dehydrogenase / alcohol dehydrogenase: SAMN05444156_0969; alcohol dehydrogenase, propanol-preferring: SAMN05444156_2501.
  (R)-S-Lactoylglutathione => (R)-Lactate. (R)-S-Lactoylglutathione + H2O <=> Glutathione + (R)-Lactate (R01736, EC 3.1.2.6). Catalysed by hydroxyacylglutathione hydrolase: SAMN05444156_2011, SAMN05444156_2584.
  (R)-S-Lactoylglutathione <=> Methylglyoxal. (R)-S-Lactoylglutathione <=> Glutathione + Methylglyoxal (R02530, EC 4.4.1.5). Catalysed by lactoylglutathione lyase: SAMN05444156_2983.

[Other genes on the map]
  SAMN05444156_1562: gluconate 2-dehydrogenase [K00090; EC 1.1.1.79, 1.1.1.81, 1.1.1.215]

[Compounds on the reference map, across all species]
Pyruvate; Acetyl-CoA; Acetate; Oxaloacetate; Succinate; Formate; Thiamin diphosphate; Phosphoenolpyruvate; Malonyl-CoA; Acetaldehyde; Fumarate; (S)-Malate; (S)-Lactate; Acetyl phosphate; (R)-Lactate; Acetoacetyl-CoA; (S)-Lactaldehyde; Ethanol; Methylglyoxal; (R)-Lactaldehyde; (R)-2-Hydroxybutane-1,2,4-tricarboxylate; (R)-2-Ethylmalate; alpha-Isopropylmalate; Acetylenedicarboxylate; (R)-S-Lactoylglutathione; 2-Hydroxyethylenedicarboxylate; 2-(alpha-Hydroxyethyl)thiamine diphosphate; Acetyl adenylate; 2-Propylmalate; Enzyme N6-(lipoyl)lysine; Enzyme N6-(dihydrolipoyl)lysine; [Dihydrolipoyllysine-residue acetyltransferase] S-acetyldihydrolipoyllysine

[Modules complete in this genome]
  Phosphate acetyltransferase-acetate kinase pathway, acetyl-CoA => acetate (M00579)
  CAM (Crassulacean acid metabolism), dark (M00168)
  Pyruvate oxidation, pyruvate => acetyl-CoA (M00307)

[Related pathways]
  Glycolysis / Gluconeogenesis; Citrate cycle (TCA cycle); Fatty acid biosynthesis; Alanine, aspartate and glutamate metabolism; Glycine, serine and threonine metabolism; Valine, leucine and isoleucine biosynthesis; Lysine biosynthesis; Glyoxylate and dicarboxylate metabolism; Propanoate metabolism; Butanoate metabolism; Nicotinate and nicotinamide metabolism
